DNA replication in Congregibacter litoralis KT71

Class: Genetic information processing. Proteins placed by automatic annotation (unreviewed entries).

Member: ribonucleoside-diphosphate reductase (EC 1.17.4.1). Genes: KT71_07439 (A4A9M7)
  a 2'-deoxyribonucleoside 5'-diphosphate + [thioredoxin]-disulfide + H2O = a ribonucleoside 5'-diphosphate + [thioredoxin]-dithiol [RHEA:23252]
Other members. Genes: KT71_07434 (A4A9M6)
